AGORA2 Oribacterium sinus F0268: Glutamate metabolism
Organism: Oribacterium sinus F0268
6 reactions and 12 genes.
Reactions are grouped by the subsystem they have in other AGORA2 strains.

1. glutamate racemase, EC 5.1.1.3
   D-Glutamate ⇌ L-glutamate  (cytoplasm)
   Genes: 585501.3.1510.peg
   MetaNetX MNXR31606

2. Glutamine Synthetase, EC 6.3.1.2
   ATP + L-glutamate + Ammonium → ADP + L-glutamine + H+ + phosphate  (cytoplasm)
   Genes: 585501.3.31_19.peg
   Rhea 16172; KEGG R00253; MetaNetX MNXR100024

3. L-Glutamate:NADP+ oxidoreductase (transaminating), EC 1.4.1.13
   2 L-glutamate + NADP+ ⇌ 2-Oxoglutarate + L-glutamine + H+ + NADPH  (cytoplasm)
   Genes: (g.2530.peg.9 or g.2530.peg.690) and g.2530.peg.514
   MetaNetX MNXR31609

4. glutamate dehydrogenase (NADP), EC 1.4.1.4
   L-glutamate + H2O + NADP+ ⇌ 2-Oxoglutarate + H+ + NADPH + Ammonium  (cytoplasm)
   Genes: 585501.3.1553_8.peg
   MetaNetX MNXR82980

5. glutamate synthase (NADH2), EC 1.4.1.13
   2-Oxoglutarate + L-glutamine + H+ + NADH → 2 L-glutamate + NAD+  (cytoplasm)
   Genes: 585501.3.1693_2.peg or 585501.3.1700_2.peg or 585501.3.1891_1.peg
   MetaNetX MNXR31608

6. glutamate synthase (NADPH), EC 1.4.1.13
   2-Oxoglutarate + L-glutamine + H+ + NADPH → 2 L-glutamate + NADP+  (cytoplasm)
   Genes: 585501.3.peg.1693 or 585501.3.peg.1700 or 585501.3.peg.1891